Path2Models BMID000000142399: Glycolysis / Gluconeogenesis
Organism: Azospirillum brasilense Sp245
38 reactions and 52 genes.
The model assigns no subsystems; reactions are grouped by the KEGG pathway of their KEGG reaction, so a group may be only a fragment of its pathway. Arrows are two-way because the pipeline did not curate directions.

reaction | equation | compartment | EC | gene rule | PMID
D-fructose-1,6-bisphosphate D-glyceraldehyde-3-phosphate-lyase (glycerone-phosphate-forming) | D-fructofuranose 1,6-bisphosphate(4-) <-> D-glyceraldehyde 3-phosphate + glycerone phosphate | intracellular | 4.1.2.13 | AZOBR_150016 or AZOBR_p440083 | -
D-glyceraldehyde-3-phosphate:NAD+ oxidoreductase (phosphorylating) | H(+) + NADH(2-) + 3-phosphonato-D-glyceroyl phosphate(4-) <-> D-glyceraldehyde 3-phosphate + NAD(+) + phosphate | intracellular | 1.2.1.12, 1.2.1.13, 1.2.1.59 | AZOBR_150011 | -
D-glyceraldehyde-3-phosphate aldose-ketose-isomerase | glycerone phosphate <-> D-glyceraldehyde 3-phosphate | intracellular | 5.3.1.1 | AZOBR_100314 | -
D-glyceraldehyde-3-phosphate:NADP+ oxidoreductase (phosphorylating) | H(+) + 3-phosphonato-D-glyceroyl phosphate(4-) + NADPH <-> NADP(+) + D-glyceraldehyde 3-phosphate + phosphate | intracellular | 1.2.1.13, 1.2.1.59 | AZOBR_150011 | -
Ethanol:NADP+ oxidoreductase | H(+) + NADPH + acetaldehyde <-> ethanol + NADP(+) | intracellular | 1.1.1.1, 1.1.1.184, 1.1.1.191, 1.1.1.2, 1.1.1.21, 1.1.1.215, 1.1.1.263, 1.1.1.265, 1.1.1.283, 1.1.1.71, 1.1.1.72, 1.1.1.79, 1.1.1.91 | AZOBR_180211 or AZOBR_190004 or AZOBR_p130213 or AZOBR_p330074 or AZOBR_p340077 or AZOBR_p470098 | -
ethanol:NAD+ oxidoreductase | H(+) + NADH(2-) + acetaldehyde <-> ethanol + NAD(+) | intracellular | 1.1.1.1, 1.1.1.6, 1.1.1.71, 1.1.1.78 | AZOBR_190004 or AZOBR_p130213 or AZOBR_p340077 or AZOBR_p470098 or AZOBR_180211 or AZOBR_p330074 | -
ethanol:cytochrome c oxidoreductase | 2 H(+) + 2 ferrocytochrome c + acetaldehyde <-> 2 ferricytochrome c + ethanol | intracellular | 1.1.2.8 | AZOBR_180211 or AZOBR_p330074 or AZOBR_190004 or AZOBR_p130213 or AZOBR_p340077 or AZOBR_p470098 | -
ethanol:cytochrome c oxidoreductase | 2 H(+) + 2 a reduced cytochrome cL + acetaldehyde <-> ethanol + 2 Cytochrome cL | intracellular | 1.1.2.7 | AZOBR_180211 or AZOBR_190004 or AZOBR_p130213 or AZOBR_p330074 or AZOBR_p340077 or AZOBR_p470098 | -
(S)-Lactate:NAD+ oxidoreductase | H(+) + NADH(2-) + pyruvate <-> (S)-lactate + NAD(+) | intracellular | 1.1.1.27 | AZOBR_10290 | -
enzyme N6-(dihydrolipoyl)lysine:NAD+ oxidoreductase | H(+) + NADH(2-) + Enzyme N6-(lipoyl)lysine <-> dihydrolipoylprotein + NAD(+) | intracellular | 1.8.1.4 | AZOBR_40292 or AZOBR_p110002 or AZOBR_10524 or AZOBR_10525 or AZOBR_200166 or AZOBR_200167 or AZOBR_50034 or AZOBR_50035 or AZOBR_50036 or AZOBR_p110001 or AZOBR_p1180036 or AZOBR_p1180037 or AZOBR_p230043 or AZOBR_p270287 or AZOBR_p310092 or AZOBR_p310094 | -
acetyl-CoA:enzyme N6-(dihydrolipoyl)lysine S-acetyltransferase | dihydrolipoylprotein + acetyl-CoA(4-) <-> CoA + [Dihydrolipoyllysine-residue acetyltransferase] S-acetyldihydrolipoyllysine | intracellular | 2.3.1.12 | AZOBR_50036 or AZOBR_p110001 or AZOBR_p310092 or AZOBR_40292 or AZOBR_50034 or AZOBR_50035 or AZOBR_p110002 or AZOBR_p1180036 or AZOBR_p1180037 or AZOBR_p230043 or AZOBR_p270287 or AZOBR_p310094 | -
R03270 | H(+) + [Dihydrolipoyllysine-residue acetyltransferase] S-acetyldihydrolipoyllysine + Thiamine diphosphate <-> 2-Hydroxyethyl-ThPP + Enzyme N6-(lipoyl)lysine | intracellular | 1.2.4.1 | AZOBR_50034 or AZOBR_50035 or AZOBR_p1180036 or AZOBR_p1180037 or AZOBR_p230043 or AZOBR_p270287 or AZOBR_p310094 or AZOBR_40292 or AZOBR_50036 or AZOBR_p110001 or AZOBR_p110002 or AZOBR_p310092 | -
pyruvate:thiamin diphosphate acetaldehydetransferase (decarboxylating) | H(+) + H(+) + pyruvate + Thiamine diphosphate <-> CO(2) + 2-Hydroxyethyl-ThPP | intracellular | 1.2.4.1, 2.2.1.6, 4.1.1.1 | AZOBR_50034 or AZOBR_50035 or AZOBR_p1180036 or AZOBR_p1180037 or AZOBR_p230043 or AZOBR_p270287 or AZOBR_p310094 or AZOBR_100110 or AZOBR_100111 or AZOBR_p210189 or AZOBR_40292 or AZOBR_50036 or AZOBR_p110001 or AZOBR_p110002 or AZOBR_p310092 | -
GTP:oxaloacetate carboxy-lyase (adding GTP;phosphoenolpyruvate-forming) | H(+) + oxaloacetate + GTP <-> CO(2) + GDP(2-) + phosphoenolpyruvate | intracellular | 4.1.1.32 | AZOBR_p430062 | -
ITP:oxaloacetate carboxy-lyase (adding ITP; phosphoenolpyruvate-forming) | H(+) + CO(2) + phosphoenolpyruvate + IDP <-> ITP(3-) + oxaloacetate | intracellular | 4.1.1.32, 4.1.1.49 | AZOBR_p430062 | -
ATP:oxaloacetate carboxy-lyase (transphosphorylating;phosphoenolpyruvate-forming) | CO(2) + ADP + phosphoenolpyruvate <-> ATP + oxaloacetate | intracellular | 4.1.1.49 | AZOBR_p430062 | -
pyruvate:ferredoxin 2-oxidoreductase (CoA-acetylating) | H(+) + CO(2) + reduced ferredoxin + acetyl-CoA(4-) <-> CoA + oxidized ferredoxin + pyruvate | intracellular | 1.2.7.-, 1.2.7.1 | AZOBR_40292 or AZOBR_50034 or AZOBR_50035 or AZOBR_50036 or AZOBR_p110001 or AZOBR_p110002 or AZOBR_p1140119 or AZOBR_p1180036 or AZOBR_p1180037 or AZOBR_p230043 or AZOBR_p270287 or AZOBR_p310092 or AZOBR_p310094 or AZOBR_p420023 | -
ATP:pyruvate 2-O-phosphotransferase | pyruvate + ATP <-> H(+) + ADP + phosphoenolpyruvate | intracellular | 2.7.1.40 | AZOBR_100175 or AZOBR_p1160003 or AZOBR_p420013 or AZOBR_p130163 | -
2-phospho-D-glycerate hydro-lyase (phosphoenolpyruvate-forming) | H2O + phosphoenolpyruvate <-> 2-phospho-D-glycerate | intracellular | 4.2.1.11 | AZOBR_100325 or AZOBR_p420024 | -
2-Phospho-D-glycerate 2,3-phosphomutase | 3-phospho-D-glycerate <-> 2-phospho-D-glycerate | intracellular | 5.4.2.1, 5.4.2.4 | AZOBR_10440 or AZOBR_40314 or AZOBR_p1120003 or AZOBR_p430039 | -
ATP:D-fructose-6-phosphate 1-phosphotransferase | H(+) + D-fructofuranose 1,6-bisphosphate(4-) + ADP <-> ATP + beta-D-fructofuranose 6-phosphate(2-) | intracellular | 2.7.1.11 | AZOBR_100017 or AZOBR_100390 | -
D-Fructose-1,6-bisphosphate 1-phosphohydrolase | H2O + D-fructofuranose 1,6-bisphosphate(4-) <-> beta-D-fructofuranose 6-phosphate(2-) + phosphate | intracellular | 3.1.3.11 | AZOBR_100390 or AZOBR_100017 | -
alpha-D-Glucose 6-phosphate ketol-isomerase | beta-D-fructofuranose 6-phosphate(2-) <-> alpha-D-glucose 6-phosphate(2-) | intracellular | 5.3.1.9 | AZOBR_70008 | -
alpha-D-Glucose 1-phosphate 1,6-phosphomutase | alpha-D-glucose 6-phosphate(2-) <-> alpha-D-glucose 1-phosphate(2-) | intracellular | 5.4.2.10, 5.4.2.2, 5.4.2.5, 5.4.2.6, 5.4.2.8 | AZOBR_30019 | -
alpha-D-Glucose 6-phosphate ketol-isomerase | alpha-D-glucose 6-phosphate(2-) <-> beta-D-glucose 6-phosphate(2-) | intracellular | 5.1.3.15, 5.3.1.9 | AZOBR_70008 | -
D-glucose-6-phosphate aldose-ketose-isomerase | beta-D-fructofuranose 6-phosphate(2-) <-> beta-D-glucose 6-phosphate(2-) | intracellular | 5.3.1.9 | AZOBR_70008 | -
ATP:beta-D-glucose 6-phosphotransferase | H(+) + beta-D-glucose 6-phosphate(2-) + ADP <-> beta-D-glucose + ATP | intracellular | 2.7.1.1, 2.7.1.2 | AZOBR_70092 | -
D-glucose 1-epimerase | beta-D-glucose <-> alpha-D-glucose | intracellular | 5.1.3.3 | AZOBR_p440169 | -
ATP:alpha-D-glucose 6-phosphotransferase | H(+) + alpha-D-glucose 6-phosphate(2-) + ADP <-> ATP + alpha-D-glucose | intracellular | 2.7.1.1, 2.7.1.2 | AZOBR_70092 | -
alpha-D-Glucose 6-phosphate phosphohydrolase | H2O + alpha-D-glucose 6-phosphate(2-) <-> phosphate + alpha-D-glucose | intracellular | 3.1.3.9 | AZOBR_70092 | -
Polyphosphate:D-glucose 6-phosphotransferase | an oligophosphate + alpha-D-glucose <-> an oligophosphate + alpha-D-glucose 6-phosphate(2-) | intracellular | 2.7.1.63 | AZOBR_70092 | -
Polyphosphate:D-glucose 6-phosphotransferase | beta-D-glucose + an oligophosphate <-> an oligophosphate + beta-D-glucose 6-phosphate(2-) | intracellular | 2.7.1.63 | AZOBR_70092 | -
ADP:D-glucose 6-phosphotransferase | H(+) + AMP + beta-D-glucose 6-phosphate(2-) <-> beta-D-glucose + ADP | intracellular | 2.7.1.147 | AZOBR_70092 | -
ADP:D-glucose 6-phosphotransferase | H(+) + AMP + alpha-D-glucose 6-phosphate(2-) <-> ADP + alpha-D-glucose | intracellular | 2.7.1.147 | AZOBR_70092 | -
ADP:D-fructose-6-phosphate 1-phosphotransferase | H(+) + AMP + D-fructofuranose 1,6-bisphosphate(4-) <-> ADP + beta-D-fructofuranose 6-phosphate(2-) | intracellular | 2.7.1.146 | AZOBR_100017 or AZOBR_100390 | -
ATP:3-phospho-D-glycerate 1-phosphotransferase | 3-phosphonato-D-glyceroyl phosphate(4-) + ADP <-> 3-phospho-D-glycerate + ATP | intracellular | 2.7.2.3 | AZOBR_40277 | -
Acetate:CoA ligase (AMP-forming) | diphosphate(3-) + AMP + acetyl-CoA(4-) <-> CoA + acetate + ATP | intracellular | 6.2.1.1 | AZOBR_10049 or AZOBR_p1130006 | -
Acetate:CoA ligase (ADP-forming) | CoA + acetate + ATP <-> acetyl-CoA(4-) + ADP + phosphate | intracellular | 6.2.1.13 | AZOBR_10049 or AZOBR_p1130006 | -

Genes: AZOBR_150016, AZOBR_p440083, AZOBR_190004, AZOBR_p130213, AZOBR_p340077, AZOBR_p470098, AZOBR_180211, AZOBR_p330074, AZOBR_50034, AZOBR_50035, AZOBR_p1180036, AZOBR_p1180037, AZOBR_p230043, AZOBR_p270287, AZOBR_p310094, AZOBR_100110, AZOBR_100111, AZOBR_p210189, AZOBR_40292, AZOBR_50036, AZOBR_p110001, AZOBR_p110002, AZOBR_p310092, AZOBR_10290, AZOBR_100175, AZOBR_p1160003, AZOBR_p420013, AZOBR_p130163, AZOBR_100325, AZOBR_p420024, AZOBR_10440, AZOBR_40314, AZOBR_p1120003, AZOBR_p430039, AZOBR_150011, AZOBR_100314, AZOBR_100017, AZOBR_100390, AZOBR_70008, AZOBR_30019, AZOBR_70092, AZOBR_p440169, AZOBR_10524, AZOBR_10525, AZOBR_200166, AZOBR_200167, AZOBR_40277, AZOBR_p430062, AZOBR_10049, AZOBR_p1130006, AZOBR_p1140119, AZOBR_p420023